Pathway: Phosphotransferase system (PTS) - Spiroplasma chinense
KEGG pathway schi02060
Organism: Spiroplasma chinense (Prokaryotes > Bacteria > Mycoplasmatota > Spiroplasma)
The steps and any description are KEGG's general ones. This genome's genes are matched to them by orthology.
Class: Environmental Information Processing > Membrane transport

The phosphoenolpyruvate (PEP)-dependent phosphotransferase system (PTS) is a major mechanism used by bacteria for uptake of carbohydrates, particularly hexoses, hexitols, and disaccharides, where the source of energy is from PEP. The PTS consists of two general components, enzyme I (EI) and histidine phosphocarrier protein (HPr), and of membrane-bound sugar specific permeases (enzymes II). Each enzyme II (EII) complex consists of one or two hydrophobic integral membrane domains (domains C and D) and two hydrophilic domains (domains A and B). EII complexes may exist as distinct proteins or as a single multidomain protein. The PTS catalyzes the uptake of carbohydrates and their conversion into their respective phosphoesters during transport. There are four successive phosphoryl transfers in the PTS. Initial autophosphorylation of EI, using PEP as a substrate, is followed by transfer of the phosphoryl group from EI to HPr. EIIA catalyzes the self-phosphoryl transfer from HPr after which the phosphoryl group is transferred to histidine or cysteine residues of EIIB. The sugar is transported through the membrane-bound EIIC and is phosphorylated by the appropriate sugar-specific EIIB.

Interactions and regulation (reference wiring, genes placed by orthology)
- ptsI activates ptsH by phosphorylation.
- ptsH activates the complex of crr + ptsG, crr, scrA, bglF, the complex of treB + crr, the complex of celB + celA + celC, mtlA/SCHIN_v1c02660 [mtlA]/SCHIN_v1c09680 [mtlA] and the complex of ulaC + ulaB by phosphorylation.
- The complex of crr + ptsG is linked to D-Glucose 6-phosphate (relation type not given).
- crr is linked to Maltose 6'-phosphate/D-Glucose 6-phosphate (relation type not given).
- bglF is linked to Arbutin 6-phosphate/Salicin 6-phosphate (relation type not given).
- scrA is linked to Sucrose 6-phosphate (relation type not given).
- crr is linked to Arbutin 6-phosphate/Salicin 6-phosphate/6-Phospho-beta-D-glucosyl-(1,4)-D-glucose (relation type not given).
- crr is linked to N-Acetylmuramic acid 6-phosphate (relation type not given).
- The complex of treB + crr is linked to alpha,alpha'-Trehalose 6-phosphate (relation type not given).
- mtlA/SCHIN_v1c02660 [mtlA]/SCHIN_v1c09680 [mtlA] is linked to D-Mannitol 1-phosphate (relation type not given).
- The complex of ulaC + ulaB is linked to L-Ascorbate 6-phosphate (relation type not given).
- The complex of celB + celA + celC is linked to N,N'-Diacetylchitobiose 6'-phosphate/6-Phospho-beta-D-glucosyl-(1,4)-D-glucose (relation type not given).
- ptsH activates fruA/mngA by phosphorylation.
- D-Glucose is linked to the complex of crr + ptsG (relation type not given).
- fruK is linked to beta-D-Fructose 1,6-bisphosphate (relation type not given).
- Maltose/D-Glucose is linked to crr (relation type not given).
- Sucrose is linked to scrA (relation type not given).
- Arbutin/Salicin is linked to bglF (relation type not given).
- Arbutin/Salicin/Cellobiose is linked to crr (relation type not given).
- alpha,alpha-Trehalose is linked to the complex of treB + crr (relation type not given).
- N-Acetylmuramate is linked to crr (relation type not given).
- Mannitol is linked to mtlA/SCHIN_v1c02660 [mtlA]/SCHIN_v1c09680 [mtlA] (relation type not given).
- Ascorbate is linked to the complex of ulaC + ulaB (relation type not given).
- Cellobiose/Chitobiose is linked to the complex of celB + celA + celC (relation type not given).

Genes
- ptsI (SCHIN_v1c01510): phosphoenolpyruvate-protein phosphotransferase [K08483; EC 2.7.3.9]
- ptsH (SCHIN_v1c01440): phosphocarrier protein Hpr [K02784]
- crr (SCHIN_v1c01520): PTS system glucose-specific IIA component [K02777; EC 2.7.1.-]
- ptsG (SCHIN_v1c01160): PTS system glucose-specific IIBC component [K02779; EC 2.7.1.199]
- ptsG (SCHIN_v1c06290): PTS system glucose-specific IIBC component [K02779; EC 2.7.1.199]
- scrA (SCHIN_v1c02650): PTS system, sucrose-specific IIB component [K02810; EC 2.7.1.211]
- scrA (SCHIN_v1c02830): PTS system, sucrose-specific IIB component [K02810; EC 2.7.1.211]
- scrA (SCHIN_v1c09890): PTS system, sucrose-specific IIB component [K02810; EC 2.7.1.211]
- bglF (SCHIN_v1c00490): PTS system, beta-glucoside-specific IIA component [K02757; EC 2.7.1.-]
- treB (SCHIN_v1c05040): PTS system, trehalose-specific IIB component [K02819; EC 2.7.1.201]
- treB (SCHIN_v1c07940): PTS system, trehalose-specific IIB component [K02819; EC 2.7.1.201]
- treB (SCHIN_v1c08010): PTS system, trehalose-specific IIB component [K02819; EC 2.7.1.201]
- mtlA (SCHIN_v1c02680): PTS system, mannitol-specific IIA component [K02798; EC 2.7.1.197]
- mtlA (SCHIN_v1c09670): PTS system, mannitol-specific IIA component [K02798; EC 2.7.1.197]
- SCHIN_v1c02660: PTS mannitol transporter subunit IICB [K02800; EC 2.7.1.197]
- SCHIN_v1c09680: PTS mannitol transporter subunit IICB [K02800; EC 2.7.1.197]
- celC (SCHIN_v1c03490): PTS system cellobiose-specific IIA component [K02759; EC 2.7.1.196, 2.7.1.205]
- celA (SCHIN_v1c03530): PTS system cellobiose-specific IIB component [K02760; EC 2.7.1.196, 2.7.1.205]
- celB (SCHIN_v1c03520): PTS system cellobiose-specific IIC component [K02761]
- ulaC (SCHIN_v1c08100): PTS system, ascorbate-specific IIA component [K02821; EC 2.7.1.194]
- ulaB (SCHIN_v1c08110): PTS system, ascorbate-specific IIB component [K02822; EC 2.7.1.194]
- fruA (SCHIN_v1c05880): PTS system fructose-specific IIABC component [K02770; EC 2.7.1.202]
- fruA (SCHIN_v1c05920): PTS system fructose-specific IIABC component [K02770; EC 2.7.1.202]
- mngA (SCHIN_v1c07970): PTS system 2-O-a-mannosyl-D-glycerate specific transporter IIABC component [K02770; EC 2.7.1.202]
- fruK (SCHIN_v1c02840): 1-phosphofructokinase [K00882; EC 2.7.1.56]
- fruK (SCHIN_v1c05870): 1-phosphofructokinase [K00882; EC 2.7.1.56]
